TRNA-queuosine biosynthesis in Leptospira tipperaryensis

Class: tRNA modification. Proteins placed by automatic annotation (unreviewed entries).

Member: preQ1 synthase (EC 1.7.1.13). Genes: queF (A0128_08945, A0A1D7UWP2)
  7-aminomethyl-7-carbaguanine + 2 NADP(+) = 7-cyano-7-carbaguanine + 2 NADPH + 3 H(+) [RHEA:13409]
Member: tRNA-guanosine(34) preQ1 transglycosylase (EC 2.4.2.29). Genes: tgt (A0128_09550, A0A1D7UX00), tgt (A0128_13295, A0A1D7UYU8)
  7-aminomethyl-7-carbaguanine + guanosine(34) in tRNA = 7-aminomethyl-7-carbaguanosine(34) in tRNA + guanine [RHEA:24104]
Member: S-adenosylmethionine:tRNA ribosyltransferase-isomerase (EC 2.4.99.17). Genes: queA (A0128_21045, A0A1D7V3T7)
  7-aminomethyl-7-carbaguanosine(34) in tRNA + S-adenosyl-L-methionine = epoxyqueuosine(34) in tRNA + adenine + L-methionine + 2 H(+) [RHEA:32155]
